Pathway: Mismatch repair - Flavobacterium soyae
KEGG pathway fsf03430
Organism: Flavobacterium soyae (Prokaryotes > Bacteria > Bacteroidota > Flavobacterium)
Derived from the reference map by orthology, which does not show that the pathway is active here.
Only part of this genome's gene assignments is listed here.
Class: Genetic Information Processing > Replication and repair

DNA mismatch repair (MMR) is a highly conserved biological pathway that plays a key role in maintaining genomic stability. MMR corrects DNA mismatches generated during DNA replication, thereby preventing mutations from becoming permanent in dividing cells. MMR also suppresses homologous recombination and was recently shown to play a role in DNA damage signaling. Defects in MMR are associated with genome-wide instability, predisposition to certain types of cancer including HNPCC, resistance to certain chemotherapeutic agents, and abnormalities in meiosis and sterility in mammalian systems. The Escherichia coli MMR pathway has been extensively studied and is well characterized. In E. coli, the mismatch-activated MutS-MutL-ATP complex licenses MutH to incise the nearest unmethylated GATC sequence. UvrD and an exonuclease generate a gap. This gap is filled by pol III and DNA ligase. The GATC sites are then methylated by Dam. Several human MMR proteins have been identified based on their homology to E. coli MMR proteins. These include human homologs of MutS and MutL. Although E. coli MutS and MutL proteins are homodimers, human MutS and MutL homologs are heterodimers. The role of hemimethylated dGATC sites as a signal for strand discrimination is not conserved from E. coli to human. Human MMR is presumed to be nick-directed in vivo, and is thought to discriminate daughter and template strands using a strand-specific nick.

Genes:
* ligA (AABD74_13660): DNA ligase (NAD+) [K01972; EC 6.5.1.2]
* dnaE (AABD74_06365): DNA polymerase III subunit alpha [K02337; EC 2.7.7.7]
* dnaN (AABD74_17020): DNA polymerase III subunit beta [K02338; EC 2.7.7.7]
* holA (AABD74_15870): DNA polymerase III subunit delta [K02340; EC 2.7.7.7]
* AABD74_13775: exonuclease domain-containing protein [K02342; EC 2.7.7.7]
* dnaX (AABD74_19265): DNA polymerase III subunit gamma/tau [K02343; EC 2.7.7.7]
* mutS (AABD74_08435): DNA mismatch repair protein MutS [K03555]
* mutL (AABD74_01130): DNA mismatch repair protein MutL [K03572]
* recJ (AABD74_02975): single-stranded-DNA-specific exonuclease [K07462; EC 3.1.-.-]
